EIF5A hypusination in Trichechus manatus latirostris

Class: Protein modification. Proteins placed by automatic annotation (unreviewed entries).

Member: deoxyhypusine monooxygenase (EC 1.14.99.29). Genes: DOHH (A0A2Y9DPR9)
  [eIF5A protein]-deoxyhypusine + AH2 + O2 = [eIF5A protein]-hypusine + A + H2O [RHEA:14101]
